A KEGG organism pathway
Organism: Diuraphis noxia (Russian wheat aphid) (Eukaryotes > Animals > Insects > other Insecta)
Derived from the reference map by orthology, which does not show that the pathway is active here.

## Reactions
* Riboflavin => FMN. ATP + Riboflavin <=> ADP + FMN (R00549, EC 2.7.1.26). Catalysed by riboflavin kinase: Rfk (107161781).
* FMN => FAD. ATP + FMN <=> Diphosphate + FAD (R00161, EC 2.7.7.2). Catalysed by FAD synthetase: 107165081.
* FMN => Riboflavin. FMN + H2O <=> Riboflavin + Orthophosphate (R00548, EC 3.1.3.2). Catalysed by low molecular weight phosphotyrosine protein phosphatase: 107169239; lysosomal acid phosphatase: 107168623.
* Riboflavin => Reduced riboflavin. Reduced riboflavin + NADP+ <=> Riboflavin + NADPH + H+ (R05707, EC 1.5.1.30). Catalysed by biliverdin reductase / flavin reductase: 107162985.
* FAD => FADH2. FAD + NADPH + H+ <=> FADH2 + NADP+ (R09520, EC 1.5.1.30). Catalysed by biliverdin reductase / flavin reductase: 107162985.

Name of this pathway: Riboflavin metabolism - Diuraphis noxia (Russian wheat aphid)
KEGG pathway dnx00740
Class: Metabolism > Metabolism of cofactors and vitamins
